# beta-Alanine metabolism - Cellulomonas shaoxiangyii
KEGG pathway celz00410
Organism: Cellulomonas shaoxiangyii (Prokaryotes > Bacteria > Actinomycetota > Cellulomonas)
The steps and any description are KEGG's general ones. This genome's genes are matched to them by orthology.
Class: Metabolism > Metabolism of other amino acids

Reactions:
* Propanoyl-CoA <=> Propenoyl-CoA. Propanoyl-CoA + Oxygen <=> Propenoyl-CoA + Hydrogen peroxide (R12356, EC 1.3.3.6). Catalysed by acyl-CoA oxidase: E5225_02800.
* beta-Alanine => Pantothenate. ATP + (R)-Pantoate + beta-Alanine <=> AMP + Diphosphate + Pantothenate (R02473, EC 6.3.2.1). Catalysed by pantoate--beta-alanine ligase: E5225_14675.
* L-Aspartate => beta-Alanine. L-Aspartate <=> beta-Alanine + CO2 (R00489, EC 4.1.1.11, 4.1.1.15). Catalysed by aspartate 1-decarboxylase: E5225_14670; glutamate decarboxylase: E5225_11860.
